Organism: Mus musculus (translated from human by orthology)
Evidence: text mining, prediction, high-throughput screens or automatic expansion of pathway diagrams; not curated as such by hand

Text-mined or predicted regulation:
1. Transcription factors without a cited paper, each regulates transcription of [this gene product]: Ctcf [PAZAR, DoRothEA confidence D]

Target: Pcdhb22
Identifier: Q52KQ3